Organism: Pacificispira spongiicola. Proteins placed by automatic annotation (unreviewed entries).

Sub-pathway: 2-hydroxy-3-oxobutyl phosphate from D-ribulose 5-phosphate
Step 1 of 1: 3,4-dihydroxy-2-butanone-4-phosphate synthase (EC 4.1.99.12). Genes: ribB (HH303_05915, A0A7Y0HEX4)
  D-ribulose 5-phosphate = (2S)-2-hydroxy-3-oxobutyl phosphate + formate + H(+) [RHEA:18457]

Sub-pathway: 5-amino-6-(D-ribitylamino)uracil from GTP
Step 2 of 4: diaminohydroxyphosphoribosylaminopyrimidine deaminase (EC 3.5.4.26); 5-amino-6-(5-phosphoribosylamino)uracil reductase (EC 1.1.1.193). Genes: ribD (HH303_16020, A0A7Y0E2H2)
  2,5-diamino-6-hydroxy-4-(5-phosphoribosylamino)-pyrimidine + H2O + H(+) = 5-amino-6-(5-phospho-D-ribosylamino)uracil + NH4(+) [RHEA:21868]
  5-amino-6-(5-phospho-D-ribitylamino)uracil + NADP(+) = 5-amino-6-(5-phospho-D-ribosylamino)uracil + NADPH + H(+) [RHEA:17845]

Sub-pathway: riboflavin from 2-hydroxy-3-oxobutyl phosphate and 5-amino-6-(D-ribitylamino)uracil
Step 1 of 2: 6,7-dimethyl-8-ribityllumazine synthase (EC 2.5.1.78). Genes: ribH (HH303_05910, A0A7Y0HFL2), ribH (HH303_16925, A0A7Y0HGZ4)
  (2S)-2-hydroxy-3-oxobutyl phosphate + 5-amino-6-(D-ribitylamino)uracil = 6,7-dimethyl-8-(1-D-ribityl)lumazine + phosphate + 2 H2O + H(+) [RHEA:26152]

Pathway: riboflavin biosynthesis (cofactor biosynthesis) in Pacificispira spongiicola.
